Alanine, aspartate and glutamate metabolism - Demequina sediminis
KEGG pathway dss00250
Organism: Demequina sediminis (Prokaryotes > Bacteria > Actinomycetota > Demequina)
Genes are placed on KEGG's reference pathway by orthology. The organism may not use every step.
Only part of this genome's gene assignments is listed here.
Class: Metabolism > Amino acid metabolism

## GABA (gamma-Aminobutyrate) shunt (module M00027, partly present)
1. L-Glutamate => 4-Aminobutanoate. Reaction R00261.
2. 4-Aminobutanoate <=> Succinate semialdehyde. 4-Aminobutanoate + 2-Oxoglutarate <=> Succinate semialdehyde + L-Glutamate (R01648, EC 2.6.1.19). Catalysed by 4-aminobutyrate aminotransferase / (S)-3-amino-2-methylpropionate transaminase / 5-aminovalerate transaminase: gabT (GCM25873_15280).
3. Succinate semialdehyde => Succinate. Succinate semialdehyde + NAD+ + H2O <=> Succinate + NADH + H+ (R00713, EC 1.2.1.16). Catalysed by succinate-semialdehyde dehydrogenase / glutarate-semialdehyde dehydrogenase: GCM25873_15270. Alternatively: Succinate semialdehyde + NADP+ + H2O <=> Succinate + NADPH + H+ (R00714, EC 1.2.1.16, 1.2.1.79). Catalysed by succinate-semialdehyde dehydrogenase / glutarate-semialdehyde dehydrogenase: GCM25873_15270.

## Further reactions
L-Glutamate <=> Ammonia + 2-Oxoglutarate. L-Glutamate + NAD+ + H2O <=> 2-Oxoglutarate + Ammonia + NADH + H+ (R00243, EC 1.4.1.3). Catalysed by glutamate dehydrogenase (NAD(P)+): GCM25873_26790.
L-Glutamate <=> Ammonia + 2-Oxoglutarate. L-Glutamate + NADP+ + H2O <=> 2-Oxoglutarate + Ammonia + NADPH + H+ (R00248, EC 1.4.1.13, 1.4.1.3, 1.4.1.4). Catalysed by glutamate dehydrogenase (NAD(P)+): GCM25873_26790; glutamate dehydrogenase (NADP+): GCM25873_10970; glutamate synthase (NADPH) large chain: GCM25873_09680; glutamate synthase (NADPH) small chain: gltD (GCM25873_09660).
L-Glutamine + 2-Oxoglutarate => L-Glutamate. 2 L-Glutamate + NADP+ <=> L-Glutamine + 2-Oxoglutarate + NADPH + H+ (R00114, EC 1.4.1.13). Catalysed by glutamate synthase (NADPH) large chain: GCM25873_09680; glutamate synthase (NADPH) small chain: gltD.
L-Glutamate => L-Glutamine. ATP + L-Glutamate + Ammonia <=> ADP + Orthophosphate + L-Glutamine (R00253, EC 6.3.1.2). Catalysed by glutamine synthetase: GCM25873_05590, GCM25873_05800.
L-Glutamine => Ammonia + L-Glutamate. L-Glutamine + H2O <=> L-Glutamate + Ammonia (R00256, EC 3.5.1.2, 6.3.5.5). Catalysed by glutaminase: glsA (GCM25873_08570); carbamoyl-phosphate synthase large subunit: carB (GCM25873_07700); carbamoyl-phosphate synthase small subunit: carA (GCM25873_07690); phosphoribosylformylglycinamidine synthase subunit PurQ / glutaminase: purQ (GCM25873_20140).
L-Glutamine => Carbamoyl phosphate. 2 ATP + L-Glutamine + HCO3- + H2O <=> 2 ADP + Orthophosphate + L-Glutamate + Carbamoyl phosphate (R00575, EC 6.3.5.5). Catalysed by carbamoyl-phosphate synthase large subunit: carB; carbamoyl-phosphate synthase small subunit: carA.
L-Glutamine => D-Glucosamine 6-phosphate. L-Glutamine + D-Fructose 6-phosphate <=> L-Glutamate + D-Glucosamine 6-phosphate (R00768, EC 2.6.1.16). Catalysed by glutamine---fructose-6-phosphate transaminase (isomerizing): glmS (GCM25873_26630).
L-Glutamine => 5-Phosphoribosylamine. 5-Phosphoribosylamine + Diphosphate + L-Glutamate <=> L-Glutamine + 5-Phospho-alpha-D-ribose 1-diphosphate + H2O (R01072, EC 2.4.2.14). Catalysed by amidophosphoribosyltransferase: purF (GCM25873_19540).
Pyruvate => L-Alanine. L-Alanine + NAD+ + H2O <=> Pyruvate + Ammonia + NADH + H+ (R00396, EC 1.4.1.1). Catalysed by alanine dehydrogenase: ald_1 (GCM25873_00620), ald_2 (GCM25873_22150), ald_3 (GCM25873_28410).
L-Aspartate <=> Oxaloacetate. L-Aspartate + 2-Oxoglutarate <=> Oxaloacetate + L-Glutamate (R00355, EC 2.6.1.1). Catalysed by aspartate aminotransferase: GCM25873_26050.
L-Aspartate => Oxaloacetate. L-Aspartate + H2O + Oxygen <=> Oxaloacetate + Ammonia + Hydrogen peroxide (R00357, EC 1.4.3.16). Catalysed by L-aspartate oxidase: nadB (GCM25873_17780).
L-Aspartate => N6-(1,2-Dicarboxyethyl)-AMP. GTP + IMP + L-Aspartate <=> GDP + Orthophosphate + N6-(1,2-Dicarboxyethyl)-AMP (R01135, EC 6.3.4.4). Catalysed by adenylosuccinate synthase: purA (GCM25873_20240).
L-Aspartate => N-Carbamoyl-L-aspartate. Carbamoyl phosphate + L-Aspartate <=> Orthophosphate + N-Carbamoyl-L-aspartate (R01397, EC 2.1.3.2). Catalysed by aspartate carbamoyltransferase catalytic subunit: pyrB (GCM25873_07670).
L-Aspartate => N-(L-Arginino)succinate. ATP + L-Citrulline + L-Aspartate <=> AMP + Diphosphate + N-(L-Arginino)succinate (R01954, EC 6.3.4.5). Catalysed by argininosuccinate synthase: argG (GCM25873_10610).
N-(L-Arginino)succinate => Fumarate. N-(L-Arginino)succinate <=> Fumarate + L-Arginine (R01086, EC 4.3.2.1). Catalysed by argininosuccinate lyase: argH (GCM25873_10600).
